L-rhamnose degradation in Pectinatus brassicae

Class: Carbohydrate degradation. Proteins placed by automatic annotation (unreviewed entries).

Sub-pathway: glycerone phosphate from L-rhamnose
Step 1 of 3: L-rhamnose isomerase (EC 5.3.1.14). Genes: rhaA (HNR32_001346, A0A840UNC9)
  L-rhamnopyranose = L-rhamnulose [RHEA:23160]
Step 3 of 3: rhamnulose-1-phosphate aldolase (EC 4.1.2.19). Genes: rhaD (HNR32_001347, A0A840UGR1)
  L-rhamnulose 1-phosphate = (S)-lactaldehyde + dihydroxyacetone phosphate [RHEA:19689]
